Pyridoxal 5'-phosphate salvage in Mycosarcoma maydis

Class: Cofactor metabolism. Proteins placed by automatic annotation (unreviewed entries).

Other members. Genes: UMAG_03009 (A0A0D1DY56)
